Photosynthesis > photophosphorylation > photosystem I > assembly and maintenance > assembly factor (PSA3)
Phyllostachys edulis, MapMan bin assignment (PLAZA 5.0)

Identifier: 1.1.4.3.8
Parent bin: Photosynthesis > photophosphorylation > photosystem I > assembly and maintenance

Genes assigned to this bin (2):
- PH02Gene24846
- PH02Gene50089
